Organism: Cognatiluteimonas weifangensis. Proteins placed by automatic annotation (unreviewed entries).

Sub-pathway: L-leucine from 3-methyl-2-oxobutanoate
Step 4 of 4: branched-chain-amino-acid transaminase (EC 2.6.1.42). Genes: ilvE (D0Y53_03315, A0A372DRW1)
  L-valine + 2-oxoglutarate = 3-methyl-2-oxobutanoate + L-glutamate [RHEA:24813]
  L-isoleucine + 2-oxoglutarate = (S)-3-methyl-2-oxopentanoate + L-glutamate [RHEA:24801]
  L-leucine + 2-oxoglutarate = 4-methyl-2-oxopentanoate + L-glutamate [RHEA:18321]

Pathway: L-leucine biosynthesis (amino-acid biosynthesis) in Cognatiluteimonas weifangensis.
